Pentose phosphate pathway in Alteromonas marina

Class: Carbohydrate degradation. Proteins placed by automatic annotation (unreviewed entries).

Sub-pathway: D-ribose 5-phosphate from D-ribulose 5-phosphate (non-oxidative stage)
Step 1 of 1: ribose-5-phosphate isomerase (EC 5.3.1.6). Genes: rpiA (RJ41_06745, A0A0B3YI10)
  aldehydo-D-ribose 5-phosphate = D-ribulose 5-phosphate [RHEA:14657]

Sub-pathway: D-glyceraldehyde 3-phosphate and beta-D-fructose 6-phosphate from D-ribose 5-phosphate and D-xylulose 5-phosphate (non-oxidative stage)
Step 2 of 3: transaldolase (EC 2.2.1.2). Genes: tal (RJ41_07290, A0A0B3YID1)
  D-sedoheptulose 7-phosphate + D-glyceraldehyde 3-phosphate = D-erythrose 4-phosphate + beta-D-fructose 6-phosphate [RHEA:17053]

Sub-pathway: D-ribulose 5-phosphate from D-glucose 6-phosphate (oxidative stage)
Step 1 of 3: glucose-6-phosphate dehydrogenase (NADP(+)) (EC 1.1.1.49); glucose-6-phosphate dehydrogenase [NAD(P)(+)] (EC 1.1.1.363). Genes: zwf (RJ41_02305, A0A0B3YJR4)
  D-glucose 6-phosphate + NADP(+) = 6-phospho-D-glucono-1,5-lactone + NADPH + H(+) [RHEA:15841]
Step 2 of 3: 6-phosphogluconolactonase (EC 3.1.1.31). Genes: pgl (RJ41_02300, A0A0B3YS35)
  6-phospho-D-glucono-1,5-lactone + H2O = 6-phospho-D-gluconate + H(+) [RHEA:12556]
Step 3 of 3: phosphogluconate dehydrogenase (NADP(+)-dependent, decarboxylating) (EC 1.1.1.44). Genes: RJ41_02255 (A0A0B3YJW6)
  6-phospho-D-gluconate + NADP(+) = D-ribulose 5-phosphate + CO2 + NADPH [RHEA:10116]
